# DNA replication - Lemur catta (Ring-tailed lemur)
KEGG pathway lcat03030
Organism: Lemur catta (Ring-tailed lemur) (Eukaryotes > Animals > Mammals > Primates)
Genes are placed on KEGG's reference pathway by orthology. The organism may not use every step.
Class: Genetic Information Processing > Replication and repair

A complex network of interacting proteins and enzymes is required for DNA replication. Generally, DNA replication follows a multistep enzymatic pathway. At the DNA replication fork, a DNA helicase (DnaB or MCM complex) precedes the DNA synthetic machinery and unwinds the duplex parental DNA in cooperation with the SSB or RPA. On the leading strand, replication occurs continuously in a 5 to 3 direction, whereas on the lagging strand, DNA replication occurs discontinuously by synthesis and joining of short Okazaki fragments. In prokaryotes, the leading strand replication apparatus consists of a DNA polymerase (pol III core), a sliding clamp (beta), and a clamp loader (gamma delta complex). The DNA primase (DnaG) is needed to form RNA primers. Normally, during replication of the lagging-strand DNA template, an RNA primer is removed either by an RNase H or by the 5 to 3 exonuclease activity of DNA pol I, and the DNA ligase joins the Okazaki fragments. In eukaryotes, three DNA polymerases (alpha, delta, and epsilon) have been identified. DNA primase forms a permanent complex with DNA polymerase alpha. PCNA and RFC function as a clamp and a clamp loader. FEN 1 and RNase H1 remove the RNA from the Okazaki fragments and DNA ligase I joins the DNA.

## Genes
* RPA1 (123620681): replication protein A 70 kDa DNA-binding subunit isoform X1 [K07466]
* PCNA (123622577): proliferating cell nuclear antigen [K04802]
* POLD1 (123623781): DNA polymerase delta catalytic subunit isoform X1 [K02327; EC 2.7.7.7]
* LIG1 (123623880): DNA ligase 1 isoform X1 [K10747; EC 6.5.1.1, 6.5.1.6, 6.5.1.7]
* POLE (123625602): DNA polymerase epsilon catalytic subunit A isoform X1 [K02324; EC 2.7.7.7]
* MCM2 (123625732): DNA replication licensing factor MCM2 [K02540; EC 5.6.2.3]
* RFC5 (123626171): replication factor C subunit 5 [K10756]
* RFC4 (123630370): replication factor C subunit 4 [K10755]
* MCM7 (123631606): DNA replication licensing factor MCM7 [K02210; EC 5.6.2.3]
* RFC2 (123632611): replication factor C subunit 2 isoform X1 [K10755]
* MCM3 (123632941): DNA replication licensing factor MCM3 isoform X1 [K02541; EC 5.6.2.3]
* PRIM2 (123632974): DNA primase large subunit [K02685]
* RPA2 (123634320): replication protein A 32 kDa subunit [K10739]
* RNASEH1 (123636568): ribonuclease H1 isoform X1 [K03469; EC 3.1.26.4]
* POLE4 (123637097): DNA polymerase epsilon subunit 4 isoform X1 [K03506; EC 2.7.7.7]
* RNASEH2A (123637235): ribonuclease H2 subunit A isoform X1 [K10743; EC 3.1.26.4]
* RFC1 (123637371): replication factor C subunit 1 isoform X1 [K10754]
* MCM5 (123639319): DNA replication licensing factor MCM5 [K02209; EC 5.6.2.3]
* PRIM1 (123639634): DNA primase small subunit isoform X1 [K02684; EC 2.7.7.102]
* POLD3 (123641038): DNA polymerase delta subunit 3 isoform X1 [K03504]
* FEN1 (123641265): flap endonuclease 1 [K04799; EC 3.1.-.-]
* RNASEH2C (123641352): ribonuclease H2 subunit C isoform X1 [K10745]
* POLA2 (123641377): DNA polymerase alpha subunit B isoform X1 [K02321]
* POLD4 (123642859): DNA polymerase delta subunit 4 [K03505]
* MCM6 (123643640): DNA replication licensing factor MCM6 isoform X1 [K02542; EC 5.6.2.3]
* MCM4 (123644555): DNA replication licensing factor MCM4 isoform X1 [K02212; EC 5.6.2.3]
* POLE3 (123646507): DNA polymerase epsilon subunit 3 [K02326; EC 2.7.7.7]
* RPA3 (123647230): replication protein A 14 kDa subunit [K10740]
* POLD2 (123647603): LOW QUALITY PROTEIN: DNA polymerase delta subunit 2 [K02328]
* SSBP1 (123647641): single-stranded DNA-binding protein, mitochondrial [K03111]
* RFC3 (123648914): replication factor C subunit 3 [K10756]
* RNASEH2B (123649470): ribonuclease H2 subunit B isoform X1 [K10744]
* POLE2 (123649593): DNA polymerase epsilon subunit 2 isoform X1 [K02325; EC 2.7.7.7]
* DNA2 (123650418): DNA replication ATP-dependent helicase/nuclease DNA2 [K10742; EC 5.6.2.3, 3.1.-.-]
